Organism: Kluyveromyces lactis NRRL Y-1140. Proteins placed by automatic annotation (unreviewed entries).

Other members. Genes: KLLA0_D06171g (Q6CRV2)

Pathway: IMP biosynthesis via salvage pathway (purine metabolism) in Kluyveromyces lactis NRRL Y-1140.
